Lipopolysaccharide Biosynthesis / Recycling in Tepidicaulis marinus MA2
Subsystem of EMBL GEMs Tepidicaulis marinus MA2, a genome-scale metabolic model of Tepidicaulis marinus MA2. It holds 17 reactions and 14 genes.
The model file names no subsystems; reactions are grouped by the subsystem or pathway that their identifiers have in BiGG, VMH, KEGG or MetaCyc, so a group may be only a fragment of its pathway.

- D-Arabinose 5-phosphate + H2O + Phosphoenolpyruvate -> 3-Deoxy-D-manno-octulosonate 8-phosphate + Phosphate in the cytosol. 3-deoxy -D-manno-octulosonic -acid 8-phosphate synthase (EC 2.5.1.55), encoded by WP_045443910.1.
- H2O + 3-Deoxy-D-manno-octulosonate 8-phosphate -> 3-Deoxy-D-manno-2-octulosonate + Phosphate in the cytosol. 3-deoxy-manno-octulosonate-8-phosphatase (EC 3.1.3.45), no gene assigned.
- CTP + 3-Deoxy-D-manno-2-octulosonate -> CMP-3-deoxy-D-manno-octulosonate + Diphosphate in the cytosol. 3-deoxy-manno-octulosonate cytidylyltransferase (EC 2.7.7.38), encoded by WP_045446113.1.
- CMP-3-deoxy-D-manno-octulosonate + 2,3,2'3'-Tetrakis(beta-hydroxymyristoyl)-D-glucosaminyl-1,6-beta-D-glucosamine 1,4'-bisphosphate -> CMP + H+ + KDO-lipid IV(A) in the cytosol. 3-deoxy-D-manno-octulosonic acid transferase (EC 2.4.99.12), encoded by WP_045445204.1.
- CMP-3-deoxy-D-manno-octulosonate + KDO-lipid IV(A) -> CMP + H+ + KDO(2)-lipid IV(A) in the cytosol. 3-deoxy-D-manno-octulosonic acid transferase (EC 2.4.99.13), encoded by WP_045445204.1.
- Dodecanoyl-ACP (n-C12:0ACP) + KDO(2)-lipid IV(A) -> Acyl carrier protein + KDO(2)-lipid IV(A) with laurate in the cytosol. Endotoxin Synthesis (lauroyl transferase) (EC 2.3.1.241), encoded by WP_081875462.1.
- (R)-3-Hydroxytetradecanoyl-[acyl-carrier protein] + UDP-N-acetyl-D-glucosamine <-> Acyl carrier protein + UDP-3-O-(3-hydroxytetradecanoyl)-N-acetylglucosamine in the cytosol. UDP-N-acetylglucosamine acyltransferase (EC 2.3.1.129), encoded by WP_045443950.1 or (WP_045443950.1 and WP_045444330.1).
- H2O + UDP-3-O-(3-hydroxytetradecanoyl)-N-acetylglucosamine -> Acetate + UDP-3-O-(3-hydroxytetradecanoyl)-D-glucosamine in the cytosol. UDP-3-O-acetylglucosamine deacetylase (EC 3.5.1.108), encoded by WP_081875445.1.
- (R)-3-Hydroxytetradecanoyl-[acyl-carrier protein] + UDP-3-O-(3-hydroxytetradecanoyl)-D-glucosamine -> Acyl carrier protein + H+ + UDP-2,3-bis(3-hydroxytetradecanoyl)glucosamine in the cytosol. UDP-3-O-(3-hydroxymyristoyl)glucosamine acyltransferase (EC 2.3.1.191), encoded by WP_045443954.1.
- 2,3-Bis(3-hydroxytetradecanoyl)-beta-D-glucosaminyl 1-phosphate + UDP-2,3-bis(3-hydroxytetradecanoyl)glucosamine -> H+ + Lipid A Disaccharide + UDP in the cytosol. Lipid A disaccaride synthase (EC 2.4.1.182), encoded by WP_045444375.1.
- ATP + Lipid A Disaccharide -> ADP + H+ + 2,3,2'3'-Tetrakis(beta-hydroxymyristoyl)-D-glucosaminyl-1,6-beta-D-glucosamine 1,4'-bisphosphate in the cytosol. Tetraacyldisaccharide 4'kinase (EC 2.7.1.130), encoded by WP_045445202.1.
- H2O + UDP-2,3-bis(3-hydroxytetradecanoyl)glucosamine -> 2 H+ + 2,3-Bis(3-hydroxytetradecanoyl)-beta-D-glucosaminyl 1-phosphate + UMP in the cytosol. UDP-sugar hydrolase (EC 3.6.1.54), encoded by WP_081875569.1.
- KDO(2)-lipid IV(A) with laurate + Myristoyl-ACP (n-C14:0ACP) -> Acyl carrier protein + KDO(2)-lipid (A) in the cytosol. Endotoxin Synthesis (myristoyl transferase) (EC 2.3.1.243), no gene assigned.
- ATP [cytosol] + H2O [cytosol] + KDO(2)-lipid (A) [cytosol] -> ADP [cytosol] + H+ [cytosol] + Phosphate [cytosol] + KDO(2)-lipid (A) [periplasm]. Lipid A transport via ABC system (periplasm), encoded by WP_052379544.1 or WP_081875464.1.
- KDO(2)-lipid (A) + Phosphatidylethanolamine (dihexadec-9enoyl, n-C16:1) -> 1,2-Diacyl-sn-glycerol (dihexadec-9-enoyl, n-C16:1) + Phosphoethanolamine KDO(2)-lipid (A) in the periplasm. Phosphoethanolamine transferase (c-C16:1), encoded by WP_052379504.1.
- Phosphoethanolamine KDO(2)-lipid (A) [periplasm] -> Phosphoethanolamine KDO(2)-lipid (A) [extracellular space]. Phosphoethanolamine lipid A transport via vector (periplasm to extracellular), no gene assigned.
- KDO(2)-lipid (A) + Phosphatidylethanolamine (dioctadec-11-enoyl, n-C18:1) -> 1,2-Diacyl-sn-glycerol (dioctadec-11-enoyl, n-C18:1) + Phosphoethanolamine KDO(2)-lipid (A) in the periplasm. Phosphoethanolamine transferase (c-C16:1), encoded by WP_052379504.1.